Mycolic acid biosynthesis - Candidatus Steffania adelgidicola
KEGG pathway sade00074
Organism: Candidatus Steffania adelgidicola (Prokaryotes > Bacteria > other Gammaproteobacteria > Steffania)
Derived from the reference map by orthology, which does not show that the pathway is active here.
Only part of this genome's gene assignments is listed here.
Class: Metabolism > Lipid metabolism

Mycolic acids are alpha-alkyl, beta-hydroxy long-chain fatty acids, which are essential components of the cell walls of mycobacteria and related bacteria such as Nocardia and Rhodococcus. The structures of mycolic acids are composed of a meromycolic chain and an alpha-branch. Functional groups and carbon chain lengths vary depending on the genus, species and strain levels of bacteria. Corynebacteria also synthesize mycolic acids, called corynomycolic acids, which are shorter and less modified than mycobacterial mycolic acids. In mycobacteria, the biosynthetic pathway starts with de novo synthesis and elongation of fatty acids by FAS I and FAS II, respectively. FAS II products undergo further elongation, desaturation and modification to produce meromycolic acids, while carboxylation of very-long-chain acyl-CoA further elongated by FAS I yields carboxyacyl-CoA (alpha-branch). Mycolic beta-ketoester formed by condensation of the activated meromycolic chain and the carboxylated acyl chain, upon reduction, leads to the mature mycolate, TMM (trehalose monomycolate). Mycolyltransferase (Ag85) then catalyzes the transfer of a mycolate from TMM to the cell wall arabinogalactan and to other TMMs to form mAGP and TDM (trehalose dimycolate), respectively.

Reactions
* Malonyl-CoA + Acyl-carrier protein => Malonyl-[acyl-carrier protein]. Malonyl-CoA + Acyl-carrier protein <=> CoA + Malonyl-[acyl-carrier protein] (R01626, EC 2.3.1.39). Catalysed by [acyl-carrier-protein] S-malonyltransferase: fabD (GFK82_00542).
* Apo-[acyl-carrier protein] => Acyl-carrier protein. CoA + Apo-[acyl-carrier protein] <=> Adenosine 3',5'-bisphosphate + Acyl-carrier protein (R01625, EC 2.7.8.7). Catalysed by holo-[acyl-carrier protein] synthase: acpS (GFK82_00185).
